Lipid metabolism > galactolipid and sulfolipid biosynthesis
Zea mays, MapMan bin assignment (MapMan store resource 537)

Identifier: 5.3
Parent bin: Lipid metabolism
Child terms with annotated genes: Lipid metabolism > galactolipid and sulfolipid biosynthesis > phosphatidate phosphatase (2); Lipid metabolism > galactolipid and sulfolipid biosynthesis > monogalactosyldiacylglycerol synthase (MGD) (3); Lipid metabolism > galactolipid and sulfolipid biosynthesis > digalactosyldiacylglycerol synthase (DGD) (9); Lipid metabolism > galactolipid and sulfolipid biosynthesis > galactolipid galactosyltransferase (SFR2) (1); Lipid metabolism > galactolipid and sulfolipid biosynthesis > plastidial UDP-glucose pyrophosphorylase (UGP) (1); Lipid metabolism > galactolipid and sulfolipid biosynthesis > UDP-sulfoquinovose synthase (SQD1) (1); Lipid metabolism > galactolipid and sulfolipid biosynthesis > UDP-sulfoquinovose:DAG sulfoquinovosyltransferase (SQD2) (4)

Lipid metabolism > galactolipid and sulfolipid biosynthesis > phosphatidate phosphatase (2):
- LOC100279857 (Phosphatidate phosphatase PAH1)
- LOC103652775 (phosphatidate phosphatase PAH2)

Lipid metabolism > galactolipid and sulfolipid biosynthesis > monogalactosyldiacylglycerol synthase (MGD) (3):
LOC100281388, LOC100274282, LOC100383973

Lipid metabolism > galactolipid and sulfolipid biosynthesis > digalactosyldiacylglycerol synthase (DGD) (9):
- LOC100286172 (digalactosyldiacylglycerol synthase 1)
- LOC103646485 (digalactosyldiacylglycerol synthase 1, chloroplastic)
- LOC100382823 (Digalactosyldiacylglycerol synthase 2 chloroplastic)
- LOC100277520 (Digalactosyldiacylglycerol synthase 2 chloroplastic)
- Zm00001d053174
- LOC100383181 (uncharacterized LOC100383181)
- Zm00001d005882
- Zm00001d025459
- Zm00001d018593

Lipid metabolism > galactolipid and sulfolipid biosynthesis > galactolipid galactosyltransferase (SFR2) (1):
LOC732778

Lipid metabolism > galactolipid and sulfolipid biosynthesis > plastidial UDP-glucose pyrophosphorylase (UGP) (1):
LOC103635785

Lipid metabolism > galactolipid and sulfolipid biosynthesis > UDP-sulfoquinovose synthase (SQD1) (1):
- LOC100282424 (UDP-sulfoquinovose synthase)

Lipid metabolism > galactolipid and sulfolipid biosynthesis > UDP-sulfoquinovose:DAG sulfoquinovosyltransferase (SQD2) (4):
- LOC100192061 (uncharacterized LOC100192061)
- LOC100277683 (uncharacterized LOC100277683)
- LOC100283642 (glycosyl transferase, group 1 family protein)
- LOC103634168 (sulfoquinovosyl transferase SQD2)
